# Cyanoamino acid metabolism - Bifidobacterium choerinum
KEGG pathway bcho00460
Organism: Bifidobacterium choerinum (Prokaryotes > Bacteria > Actinomycetota > Bifidobacterium)
The steps and any description are KEGG's general ones. This genome's genes are matched to them by orthology.
Class: Metabolism > Metabolism of other amino acids

[Reactions]
  Dhurrin => (S)-4-Hydroxymandelonitrile. Dhurrin + H2O <=> (S)-4-Hydroxymandelonitrile + beta-D-Glucose (R10035, EC 3.2.1.21). Catalysed by beta-glucosidase: BcFMB_01895; beta-glucosidase: BcFMB_03105.
  Prunasin => Mandelonitrile. Prunasin + H2O <=> Mandelonitrile + D-Glucose (R02558, EC 3.2.1.21). Catalysed by beta-glucosidase: BcFMB_01895; beta-glucosidase: BcFMB_03105.
  Amygdalin => Prunasin. Prunasin + D-Glucose <=> Amygdalin + H2O (R02985, EC 3.2.1.21). Catalysed by beta-glucosidase: BcFMB_01895; beta-glucosidase: BcFMB_03105.
  Lotaustralin => (2R)-2-Hydroxy-2-methylbutanenitrile. Lotaustralin + H2O <=> (2R)-2-Hydroxy-2-methylbutanenitrile + beta-D-Glucose (R10039, EC 3.2.1.21). Catalysed by beta-glucosidase: BcFMB_01895; beta-glucosidase: BcFMB_03105.
  Linamarin => Acetone cyanohydrin. Linamarin + H2O <=> Acetone cyanohydrin + beta-D-Glucose (R10040, EC 3.2.1.21). Catalysed by beta-glucosidase: BcFMB_01895; beta-glucosidase: BcFMB_03105.
